Pathway: Valine, leucine and isoleucine biosynthesis - Apis florea (little honeybee)
KEGG pathway aflr00290
Organism: Apis florea (little honeybee) (Eukaryotes > Animals > Insects > Hymenoptera)
Genes are placed on KEGG's reference pathway by orthology. The organism may not use every step.
Class: Metabolism > Amino acid metabolism

## Reactions
3-Methyl-2-oxobutanoic acid => L-Valine. L-Valine + 2-Oxoglutarate <=> 3-Methyl-2-oxobutanoic acid + L-Glutamate (R01214, EC 2.6.1.42). Catalysed by branched-chain amino acid aminotransferase: Bcat (100865197).
(S)-3-Methyl-2-oxopentanoic acid => L-Isoleucine. L-Isoleucine + 2-Oxoglutarate <=> (S)-3-Methyl-2-oxopentanoic acid + L-Glutamate (R02199, EC 2.6.1.42). Catalysed by branched-chain amino acid aminotransferase: Bcat.
L-Threonine => 2-Oxobutanoate. L-Threonine <=> 2-Oxobutanoate + Ammonia (R00996, EC 4.3.1.19). Catalysed by threonine dehydratase: LOC100864172 (100864172), Srr (100868673).
L-Leucine <=> 4-Methyl-2-oxopentanoate. L-Leucine + 2-Oxoglutarate <=> 4-Methyl-2-oxopentanoate + L-Glutamate (R01090, EC 2.6.1.42). Catalysed by branched-chain amino acid aminotransferase: Bcat.
